Gluconeogenesis in Anaplasma platys

Class: Carbohydrate biosynthesis. Proteins placed by automatic annotation (unreviewed entries).

Member: triose-phosphate isomerase (EC 5.3.1.1). Genes: tpiA (ANPL_02265, A0A858PY84)
  D-glyceraldehyde 3-phosphate = dihydroxyacetone phosphate [RHEA:18585]
